anthocyanidin modification (Arabidopsis)

Organism: Arabidopsis halleri
Source: AhalleriCyc enzyme list, placed on PMN pathways by enzyme name (computationally predicted pathway/genome database)

Identifier: PWY-7450
Synonyms: Arabidopsis anthocyanin A11 biosynthesis
Pathway class: Anthocyanin Biosynthesis
Linked pathways: cyanidin -> anthocyanin biosynthesis
Evidence in the reference record: experimental
References: PMID 20035037, 11830144, 15807784, 21899608, 17425720, 17292360, 17600138, 23298714

Summary (from the reference record of this pathway):
The phenylpropanoid biosynthesis (see phenylpropanoid biosynthesis, initial reactions, phenylpropanoid biosynthesis) generates a multitude of compounds involved in structural integrity, plant defense and interactions with the biotic and abiotic environment [PMID 20035037]. It is also the gateway to a number of phenylpropanoid derivatives, for instance flavonoids which fulfill important roles in the reproduction and survival of plants. The model plant Arabidopsis thaliana represents the most thoroughly researched plant in terms of elucidating the biosynthetic routes, enzymes, encoding genes and regulatory aspects of the diverse compound classes originating from the basic phenylpropanoids. Descendants of this compounds, e.g. simple anthocyanins are often further modified by sequential hydroxylation, methylation, glucosylation and acylation which often results in complex anthocyanin structures such as the main anthocyanin found in Arabidopsis, i.e. -O-(2 [PMID 11830144]. Such modifications are discussed as metabolic events which may alter light-absorption properties, stabilize pigments, effect water solubility, lower enzymatic degradation and enhance their bioavailability in diet. The pathway depicted above describes the biosynthetic route of this compound also referred to as A11 according to the classification of [PMID 15807784]. Although the various steps leading to A11 have been enzymatically characterized and the reaction sequence is supported by experimental data certain modifications may still occur in a different order, for instance the xylosylation [PMID 21899608] or early acylation [PMID 17425720] of cyanidin-3-O-β-D-glucoside which is illustrated by the fork in the pathway which eventually merges into the formation of -O-xylosyl) 6. Nevertheless, in general the biosynthetic route to A11 is thought to proceed in a defined order rather than in a network of reactions [PMID 17425720]. Oftentimes enzymes catalyzing modification steps in secondary metabolism are characterized by broad substrate specificity and may not be identifiable through sequence homology which requires variegated approaches including transcriptomics and metabolomics analyses [PMID 17425720, 15807784, 17292360, 15908604]. The xylosylation at C-2" and the coumaryolation at C-6" appear to be the first modifications of cyanidin-3-O-β-D-glucoside because cyanidin 3,5-di-O-β-D-glucoside is not a suitable acceptor for the corresponding cyanidin 2"-xylosyltransferase [PMID 21899608] and cyanidin 6"-coumaroyltransferase [PMID 17425720]. Following the 5-O-glucosylation of -O-xylosyl) 6 [PMID 15807784] malonysation of the 5-Oglucose moiety is next because the cyanidin 5-O-glucoside 6"-O-malonyltransferase (5MaT) does not accept more advanced modified cyanide where the coumaroyl group has been further glucosylated [PMID 17292360]. In vivo experiments with Arabidopsis mutants with a knocked out serine carboxypeptidase-like (SCPL) enzyme that catalyzes sinapoylation indicate that this is the second to last step in the A11 formation [PMID 17600138] which biosynthesis is finalized by an acylglucose dependent anthocyanin glucosyltransferase [PMID 23298714].

Reactions in order:
1. cyanidin + UDP-α-D-glucose => cyanidin-3-O-β-D-glucoside + UDP + H+ (EC 2.4.1.115; RXN1F-775)
   no enzyme is linked to this step in the database
2. cyanidin-3-O-β-D-glucoside + UDP-α-D-xylose => cyanidin 3-O-β-D-sambubioside + UDP + H+ (EC 2.4.2.51; RXN-15326)
   enzyme: cyanidin 3-O-glucoside 2''-O-xylosyltransferase, encoded by Ah6G33940, Ah170U00020, Ah7G13240, Ah1G48930, Ah8G19090, Ah8G19120, Ah8G19190, Ah2G12780, Ah2G12800
3. cyanidin 3-O-β-D-sambubioside + (E)-4-coumaroyl-CoA + H+ => cyanidin 3-O-β-D-(p-coumaroyl)-sambubioside + coenzyme A (EC 2.3.1; RXN-15329)
   enzyme: cyanidin 3-O-sambubioside 6''-O-p-coumaroyltransferase, encoded by Ah1G02320, Ah1G02930
4. cyanidin-3-O-β-D-glucoside + (E)-4-coumaroyl-CoA => cyanidin 3-O-β-D-p-coumaroylglucoside + coenzyme A (EC 2.3.1; RXN-15327)
   enzyme: cyanidin 3-O-glucoside 6''-O-p-coumaroyltransferase, encoded by Ah1G02320, Ah1G02930
   follows step 1
5. cyanidin 3-O-β-D-p-coumaroylglucoside + UDP-α-D-xylose => cyanidin 3-O-β-D-(p-coumaroyl)-sambubioside + UDP (EC 2.4.2; RXN-15328)
   enzyme: cyanidin 3-O-p-coumaroylglucoside 2-O\"-xylosyltransferase, encoded by Ah6G33940, Ah170U00020, Ah7G13240, Ah1G48930, Ah8G19090, Ah8G19120, Ah8G19190, Ah2G12780, Ah2G12800
6. cyanidin 3-O-β-D-(p-coumaroyl)-sambubioside + UDP-α-D-glucose => cyanidin 3-O-[2"-O-(xylosyl)-6"-O-(p-coumaroyl) glucoside] 5-O-glucoside + UDP (EC 2.4.1; RXN-15330)
   enzyme: cyanidin 3-O-[2\"-O-(xylosyl)-6\"-O-(p-coumaroyl) glucoside] 5-O-glucosyltransferase, encoded by Ah7G31040
   follows step 3
7. cyanidin 3-O-[2"-O-(xylosyl)-6"-O-(p-coumaroyl) glucoside] 5-O-glucoside + malonyl-CoA + H+ => cyanidin 3-O-[2"-O-(xylosyl)-6"-O-(p-coumaroyl) glucoside] 5-O-malonylglucoside + coenzyme A (EC 2.3.1; RXN-15331)
   enzyme: cyanidin 3-O-[2\"-O-(xylosyl)-6\"-O-(p-coumaroyl) glucoside] 5-O-glucoside malonyltransferase, encoded by Ah1U00410
8. cyanidin 3-O-[2"-O-(xylosyl)-6"-O-(p-coumaroyl) glucoside] 5-O-malonylglucoside + 1-O-sinapoyl-β-D-glucose => cyanidin 3-O-[2"-O-(2"'-O-(sinapoyl) xylosyl) 6"-O-(p-coumaroyl) glucoside] 5-O-[6""-O-(malonyl) glucoside + D-glucopyranose (EC 2.3.1; RXN-15332)
   enzyme: cyanidin 3-O-[2\"-O-(2\"'-O-(sinapoyl) xylosyl) 6\"-O-(p-coumaroyl) glucoside] 5-O-[6\"\"-O-(malonyl) glucoside] sinapoyltransferase, encoded by Ah4G02800, Ah4G02810, Ah2G24420, Ah3G13660
9. cyanidin 3-O-[2"-O-(2"'-O-(sinapoyl) xylosyl) 6"-O-(p-coumaroyl) glucoside] 5-O-[6""-O-(malonyl) glucoside + 1-O-sinapoyl-β-D-glucose => cyanidin 3-O-[2"-O-(2"'-O-(sinapoyl) xylosyl) 6"-O-(p-O-(glucosyl)-p-coumaroyl) glucoside] 5-O-[6""-O-(malonyl) glucoside + sinapate + H+ (EC 2.4.1; RXN-15333)
   no enzyme is linked to this step in the database

Genes (17): Ah6G33940, Ah170U00020, Ah7G13240, Ah1G48930, Ah8G19090, Ah8G19120, Ah8G19190, Ah2G12780, Ah2G12800, Ah1G02320, Ah1G02930, Ah7G31040, Ah1U00410, Ah4G02800, Ah4G02810, Ah2G24420, Ah3G13660
